One subsystem of AGORA2 Corynebacterium jeddahense JCB, a genome-scale metabolic model of Corynebacterium jeddahense JCB, version 2.01: 6 reactions and 8 genes.

- Acetoacetate + ATP + CoA -> Acetoacetyl-CoA + AMP + Diphosphate in the cytosol. Acetoacetyl Coenzyme A:Acetate Coa-Transferase (EC 6.2.1.16), encoded by unknown gene and (TY08_RS10475 or TY08_RS02940 or TY08_RS05045).
- (2S,3R)-3-hydroxybutane-1,2,3-tricarboxylate <-> Pyruvate + Succinate in the cytosol. methylisocitrate lyase (EC 4.1.3.30), encoded by TY08_RS02290.
- H2O + Oxaloacetate + Propanoyl-CoA -> 2-methylcitrate(3-) + CoA + H+ in the cytosol. 2-Methylcitrate Synthase (EC 2.3.3.5), encoded by TY08_RS02295.
- 2-methylcitrate(3-) -> (Z)-but-2-ene-1,2,3-tricarboxylate + H2O in the cytosol. 2-methylcitrate dehydratase (EC 4.2.1.79), encoded by TY08_RS02285.
- phosphate + Propanoyl-CoA -> CoA + Propanoyl phosphate in the cytosol. Phosphate acetyltransferase (EC 2.3.1.8), encoded by TY08_RS02515.
- ADP + Propanoyl phosphate <-> ATP + Propionate in the cytosol. Propionate kinase (EC 2.7.2.1), encoded by TY08_RS02520.

Genes: TY08_RS10475, TY08_RS02940, TY08_RS05045, TY08_RS02285, TY08_RS02290, TY08_RS02295, TY08_RS02520, TY08_RS02515

Subsystem: Propanoate metabolism